Pathway: Chloroalkane and chloroalkene degradation - Luteimonas fraxinea
KEGG pathway lfx00625
Organism: Luteimonas fraxinea (Prokaryotes > Bacteria > other Gammaproteobacteria > Luteimonas)
Derived from the reference map by orthology, which does not show that the pathway is active here.
Class: Metabolism > Xenobiotics biodegradation and metabolism

Reactions
- Chloroacetaldehyde => Chloroacetic acid. Chloroacetaldehyde + NAD+ + H2O <=> Chloroacetic acid + NADH + H+ (R05286, EC 1.2.1.3). Catalysed by aldehyde dehydrogenase (NAD+): LU699_07600.
- trans-3-Chloro-2-propene-1-ol => trans-3-Chloroallyl aldehyde. trans-3-Chloro-2-propene-1-ol + NAD+ <=> trans-3-Chloroallyl aldehyde + NADH + H+ (R05233, EC 1.1.1.1). Catalysed by S-(hydroxymethyl)glutathione dehydrogenase / alcohol dehydrogenase: LU699_07135.
- trans-3-Chloroallyl aldehyde => trans-3-Chloroacrylic acid. trans-3-Chloroallyl aldehyde + H2O <=> trans-3-Chloroacrylic acid + 2 H+ (R05237, EC 1.2.1.3). Catalysed by aldehyde dehydrogenase (NAD+): LU699_07600.
- cis-3-Chloro-2-propene-1-ol => cis-3-Chloroallyl aldehyde. cis-3-Chloro-2-propene-1-ol + NAD+ <=> cis-3-Chloroallyl aldehyde + NADH + H+ (R05234, EC 1.1.1.1). Catalysed by S-(hydroxymethyl)glutathione dehydrogenase / alcohol dehydrogenase: LU699_07135.
- cis-3-Chloroallyl aldehyde => cis-3-Chloroacrylic acid. cis-3-Chloroallyl aldehyde + H2O <=> cis-3-Chloroacrylic acid + 2 H+ (R05238, EC 1.2.1.3). Catalysed by aldehyde dehydrogenase (NAD+): LU699_07600.
